Propanoate metabolism - Hyphomonas neptunium
KEGG pathway hne00640
Organism: Hyphomonas neptunium (Prokaryotes > Bacteria > Alphaproteobacteria > Hyphomonas)
The steps and any description are KEGG's general ones. This genome's genes are matched to them by orthology.
Class: Metabolism > Carbohydrate metabolism

Propanoyl-CoA metabolism, propanoyl-CoA => succinyl-CoA (module M00741, complete in this genome)
1. Propanoyl-CoA => (S)-Methylmalonyl-CoA. ATP + Propanoyl-CoA + HCO3- <=> ADP + Orthophosphate + (S)-Methylmalonyl-CoA (R01859, EC 6.4.1.3). Catalysed by propionyl-CoA carboxylase alpha subunit: HNE_1058; propionyl-CoA carboxylase beta subunit: HNE_1007.
2. (S)-Methylmalonyl-CoA <=> (R)-Methylmalonyl-CoA. (R)-Methylmalonyl-CoA <=> (S)-Methylmalonyl-CoA (R02765, EC 5.1.99.1). Catalysed by methylmalonyl-CoA/ethylmalonyl-CoA epimerase: HNE_1762.
3. (R)-Methylmalonyl-CoA <=> Succinyl-CoA (R00833, EC 5.4.99.2). Catalysed by methylmalonyl-CoA mutase: mutB (HNE_1326), mutA (HNE_1327).

Further reactions
* Propenoyl-CoA <=> 3-Hydroxypropionyl-CoA. 3-Hydroxypropionyl-CoA <=> Propenoyl-CoA + H2O (R03045, EC 4.2.1.17). Catalysed by enoyl-CoA hydratase: HNE_0566; 3-hydroxyacyl-CoA dehydrogenase / enoyl-CoA hydratase / 3-hydroxybutyryl-CoA epimerase: HNE_0672.
* 3-Oxopropanoate => Acetyl-CoA. 3-Oxopropanoate + CoA + NAD+ <=> Acetyl-CoA + CO2 + NADH + H+ (R00705, EC 1.2.1.18, 1.2.1.27). Catalysed by malonate-semialdehyde dehydrogenase (acetylating) / methylmalonate-semialdehyde dehydrogenase: mmsA1 (HNE_1828), mmsA2 (HNE_2176).
* 3-Oxopropanoate => Acetyl-CoA. 3-Oxopropanoate + CoA + NADP+ <=> Acetyl-CoA + CO2 + NADPH + H+ (R00706, EC 1.2.1.18). Catalysed by malonate-semialdehyde dehydrogenase (acetylating) / methylmalonate-semialdehyde dehydrogenase: mmsA1, mmsA2.
* (Z)-But-2-ene-1,2,3-tricarboxylate <=> (2S,3R)-3-Hydroxybutane-1,2,3-tricarboxylate. (2S,3R)-3-Hydroxybutane-1,2,3-tricarboxylate <=> (Z)-But-2-ene-1,2,3-tricarboxylate + H2O (R04425, EC 4.2.1.99). Catalysed by aconitate hydratase A / 2-methylisocitrate dehydratase: acnA (HNE_3514).
* (2S,3R)-3-Hydroxybutane-1,2,3-tricarboxylate <=> Succinate. (2S,3R)-3-Hydroxybutane-1,2,3-tricarboxylate <=> Pyruvate + Succinate (R00409, EC 4.1.3.30). Catalysed by isocitrate/methylisocitrate lyase: aceA (HNE_1239).
* Propanoyl-CoA <=> Propionyladenylate. Propionyladenylate + CoA <=> AMP + Propanoyl-CoA (R00926, EC 6.2.1.1). Catalysed by acetyl-CoA synthetase: acsA (HNE_1402).
* Propionyladenylate <=> Propanoate. ATP + Propanoate <=> Diphosphate + Propionyladenylate (R01354, EC 6.2.1.1). Catalysed by acetyl-CoA synthetase: acsA.
* Enzyme N6-(dihydrolipoyl)lysine => Enzyme N6-(lipoyl)lysine. Enzyme N6-(dihydrolipoyl)lysine + NAD+ <=> Enzyme N6-(lipoyl)lysine + NADH + H+ (R07618, EC 1.8.1.4). Catalysed by dihydrolipoyl dehydrogenase: lpdA1 (HNE_1974), lpdA2 (HNE_3262).
* Acetyl-CoA => Malonyl-CoA. ATP + Acetyl-CoA + HCO3- <=> ADP + Orthophosphate + Malonyl-CoA (R00742, EC 6.4.1.2). Catalysed by acetyl-CoA carboxylase, biotin carboxylase subunit: accC (HNE_2250); acetyl-CoA carboxylase carboxyl transferase subunit alpha: accA (HNE_1156); acetyl-CoA carboxylase carboxyl transferase subunit beta: accD (HNE_3473); acetyl-CoA carboxylase biotin carboxyl carrier protein: accB (HNE_2249).
* (S)-Methylmalonate semialdehyde => Propanoyl-CoA. (S)-Methylmalonate semialdehyde + CoA + NAD+ <=> Propanoyl-CoA + CO2 + NADH + H+ (R00935, EC 1.2.1.27). Catalysed by malonate-semialdehyde dehydrogenase (acetylating) / methylmalonate-semialdehyde dehydrogenase: mmsA1, mmsA2.
* Succinate <=> Succinyl-CoA. ATP + Succinate + CoA <=> ADP + Orthophosphate + Succinyl-CoA (R00405, EC 6.2.1.5). Catalysed by succinyl-CoA synthetase alpha subunit: sucD (HNE_0311); succinyl-CoA synthetase beta subunit: sucC (HNE_0310).

Modules complete in this genome
* Propanoyl-CoA metabolism, propanoyl-CoA => succinyl-CoA (M00741)
